EMBL GEMs Treponema primitia ZAS 1: Central Metabolism
Organism: Treponema primitia ZAS 1
3 reactions and 4 genes.
The model file names no subsystems; reactions are grouped by the subsystem or pathway that their identifiers have in BiGG, VMH, KEGG or MetaCyc, so a group may be only a fragment of its pathway.

reaction | equation | compartment | EC | gene rule | PMID
Inositol 2-dehydrogenase | Myo-Inositol + NAD+ => H+ + NADH + 2-Inosose | cytosol | 1.1.1.18 | WP_010259830.1 or WP_010261917.1 | -
Pyruvate synthase | CoA + Pyruvate + Ferredoxin (oxidized form 4:2) => Acetyl-CoA + CO2 + H+ + Ferredoxin (reduced form 4:2) | cytosol | - | WP_010263142.1 | -
Pyruvate,phosphate dikinase. | ATP + Phosphate + Pyruvate => AMP + H+ + Phosphoenolpyruvate + Diphosphate | cytosol | 2.7.9.1 | WP_010259950.1 | -